A KEGG organism pathway
Organism: Flavobacterium sangjuense (Prokaryotes > Bacteria > Bacteroidota > Flavobacterium)
Derived from the reference map by orthology, which does not show that the pathway is active here.

[Reactions]
Glutaryl-CoA => Crotonoyl-CoA. Glutaryl-CoA + Electron-transferring flavoprotein <=> Crotonoyl-CoA + Reduced electron-transferring flavoprotein + CO2 (R02488, EC 1.3.8.6). Catalysed by glutaryl-CoA dehydrogenase: mmgC_2 (GS03_00910).
Acetoacetyl-CoA => Acetyl-CoA. 2 Acetyl-CoA <=> CoA + Acetoacetyl-CoA (R00238, EC 2.3.1.9). Catalysed by acetyl-CoA C-acetyltransferase: phaA (GS03_01973).
L-2-Aminoadipate 6-semialdehyde <=> L-2-Aminoadipate (R13037). Catalysed by L-aminoadipate-semialdehyde dehydrogenase: betB_1 (GS03_00521).
[Dihydrolipoyllysine-residue succinyltransferase] S-glutaryldihydrolipoyllysine => Glutaryl-CoA. Glutaryl-CoA + Enzyme N6-(dihydrolipoyl)lysine <=> CoA + [Dihydrolipoyllysine-residue succinyltransferase] S-glutaryldihydrolipoyllysine (R02571, EC 2.3.1.61). Catalysed by 2-oxoglutarate dehydrogenase E2 component (dihydrolipoamide succinyltransferase): pdhC_1 (GS03_00112), sucB (GS03_00846), pdhC_2 (GS03_01634).
Enzyme N6-(dihydrolipoyl)lysine => Enzyme N6-(lipoyl)lysine. Enzyme N6-(dihydrolipoyl)lysine + NAD+ <=> Enzyme N6-(lipoyl)lysine + NADH + H+ (R07618, EC 1.8.1.4). Catalysed by dihydrolipoyl dehydrogenase: lpdC (GS03_01968), GS03_02330.
4-Trimethylammoniobutanal => 4-Trimethylammoniobutanoate. 4-Trimethylammoniobutanal + NAD+ + H2O <=> 4-Trimethylammoniobutanoate + NADH + H+ (R03283, EC 1.2.1.3). Catalysed by aldehyde dehydrogenase (NAD+): aldA (GS03_00738), alkH (GS03_01599).

This pathway is Lysine degradation - Flavobacterium sangjuense.
KEGG pathway fsn00310
Class: Metabolism > Amino acid metabolism
